Peribacillus simplex WH6
========================

Carbohydrate-active enzymes of this genome, by CAZy family (locus or protein name [GenBank protein]).
Taxonomy ID: 1478
Lineage: cellular organisms; Bacteria; Bacillati; Bacillota; Bacilli; Caryophanales; Bacillaceae; Peribacillus
Glycoside Hydrolases (GH) in 31 proteins; GlycosylTransferases (GT) in 38 proteins; Carbohydrate Esterases (CE) in 8 proteins; Carbohydrate-Binding Modules (CBM) in 25 proteins

GH1 (2): QNH37_15370 [WHY95397.1]; QNH37_06850 [WHY98876.1]
GH3 (2): QNH37_12265 [WHY99866.1]; QNH37_25075 (NagZ) [WHY97163.1]
GH4 (2): QNH37_08875 [WHY99252.1]; QNH37_16745 [WHY95641.1]
GH13 (5): QNH37_27655 [WHY97655.1]; QNH37_10595 (TreC) [WHY99557.1]; QNH37_06185 [WHY98753.1]; QNH37_06180 [WHY98752.1]; QNH37_25820 [WHY97304.1]
GH14+CBM20 (1): QNH37_13690 [WHZ00114.1]
GH15 (1): QNH37_14225 [WHY95192.1]
GH23 (2): QNH37_13130 [WHZ00019.1]; QNH37_06435 [WHY98800.1]
GH25+CBM50 (1): QNH37_10220 [WHY99487.1]
GH32 (1): QNH37_09575 [WHZ00222.1]
GH32+CBM66+CBM66+CBM38+GH32 (1): QNH37_09610 [WHZ00223.1]
GH68 (1): QNH37_09570 [WHY99374.1]
GH73 (1): QNH37_24180 [WHY97025.1]
GH170 (2): QNH37_12260 [WHY99865.1]; QNH37_16735 [WHY95639.1]
GH171 (1): QNH37_12270 [WHZ00250.1]
GHnc (2): QNH37_09040 [WHY99282.1]; QNH37_14885 [WHY95312.1]
GT1 (1): QNH37_23330 [WHY96868.1]
GT2 (5): QNH37_04580 [WHY98454.1]; QNH37_19150 [WHY96089.1]; QNH37_01665 [WHY97946.1]; QNH37_14945 [WHY95324.1]; QNH37_26595 [WHY97450.1]
GT4 (16): QNH37_24675 (fragment) [WHZ00379.1]; QNH37_27420 [WHY97610.1]; QNH37_24150 [WHY97019.1]; QNH37_03990 [WHY98351.1]; QNH37_27385 [WHY97603.1]; QNH37_19160 [WHY96091.1]; QNH37_26555 [WHY97443.1]; QNH37_24670 [WHY97111.1]; QNH37_17350 (BshA) [WHY95757.1]; QNH37_19185 [WHY96096.1]; QNH37_14090 (fragment) [WHY95166.1]; QNH37_19165 [WHY96092.1]; QNH37_04000 [WHY98353.1]; QNH37_14070 (fragment) [WHY95162.1]; QNH37_14120 [WHY95172.1]; QNH37_26575 [WHY97447.1]
GT5 (1): QNH37_14205 (GlgA) [WHY95188.1]
GT26 (1): QNH37_26560 [WHY97444.1]
GT27 (1): QNH37_14935 (fragment) [WHY95322.1]
GT28 (2): QNH37_16040 [WHY95512.1]; QNH37_24355 [WHY97056.1]
GT51 (6): QNH37_25415 [WHY97230.1]; QNH37_15750 [WHY95461.1]; QNH37_05605 [WHY98648.1]; QNH37_20430 [WHY96330.1]; QNH37_17210 [WHY95729.1]; QNH37_27095 [WHY97548.1]
GT119 (3): QNH37_25785 [WHY97297.1]; QNH37_07170 [WHY98934.1]; QNH37_07905 (SpovE) [WHY99072.1]
GT133 (1): QNH37_27390 [WHY97604.1]
GTnc (1): QNH37_01645 [WHY97943.1]
CE4 (6): QNH37_02970 (PdaA) [WHZ00152.1]; QNH37_15960 [WHY95497.1]; QNH37_08620 [WHY99207.1]; QNH37_24415 [WHY97066.1]; QNH37_21585 [WHY96540.1]; QNH37_00925 (PdaB) [WHY97837.1]
CE9 (1): QNH37_01230 (NagA) [WHY97886.1]
CE14 (1): QNH37_17355 (Bshb1) [WHY95758.1]
CBM34+GH13 (1): QNH37_06170 [WHY98750.1]
CBM50 (10): QNH37_22035 [WHZ00354.1]; QNH37_02710 [WHY98128.1]; QNH37_08985 [WHY99272.1]; QNH37_19615 (SpoviD) [WHY96177.1]; QNH37_15900 [WHY95487.1]; QNH37_19445 (SafA) [WHY96145.1]; QNH37_27725 [WHY97668.1]; QNH37_14555 [WHY95252.1]; QNH37_17630 [WHY95810.1]; QNH37_10635 [WHY99563.1]
CBM50+CBM50 (3): QNH37_15220 [WHY95371.1]; QNH37_21040 [WHY96445.1]; QNH37_25185 [WHY97184.1]
CBM50+CBM50+CBM50 (2): QNH37_04660 [WHY98469.1]; QNH37_26615 [WHY97454.1]
CBM50+CBM50+CBM50+GH18 (1): QNH37_23995 [WHZ00368.1]
CBM50+CBM50+GH18 (3): QNH37_23230 [WHY96850.1]; QNH37_14990 [WHY95332.1]; QNH37_25300 [WHY97207.1]
CBMnc+GH13 (1): QNH37_14220 (GlgB) [WHY95191.1]